ecModel_batch (Yeast-Species-GEMs, ec_Kluyveromyces_lactis_GEM): C5-Branched dibasic acid metabolism
Organism: Kluyveromyces lactis
7 reactions and 3 genes.

- 2-oxobutanoate + H+ + pyruvate => pmet_r_0016 in the mitochondrion. 2-aceto-2-hydroxybutanoate synthase (arm), encoded by (ILV6 and ILV2) or ILV2.
- pmet_r_0016 [mitochondrion] + 1.7253e-05 prot_Q6CKA0 [cytoplasm] + 1.7253e-05 prot_Q6CVE8 [cytoplasm] => (S)-2-acetyl-2-hydroxybutanoate [mitochondrion] + CO2 [mitochondrion]. 2-aceto-2-hydroxybutanoate synthase (No1), encoded by ILV6 and ILV2.
- pmet_r_0016 [mitochondrion] + 1.7253e-05 prot_Q6CVE8 [cytoplasm] => (S)-2-acetyl-2-hydroxybutanoate [mitochondrion] + CO2 [mitochondrion]. 2-aceto-2-hydroxybutanoate synthase (No2), encoded by ILV2.
- (2R,3S)-3-isopropylmalate + NAD + 3.0694e-05 prot_P23390 => (2S)-2-isopropyl-3-oxosuccinate + H+ + NADH in the cytoplasm. 3-isopropylmalate dehydrogenase (No1), encoded by LEU3.
- H+ + 2 pyruvate => pmet_r_0097 in the mitochondrion. acetolactate synthase (arm), encoded by (ILV6 and ILV2) or ILV2.
- 3.4507e-05 prot_Q6CKA0 [cytoplasm] + 3.4507e-05 prot_Q6CVE8 [cytoplasm] + pmet_r_0097 [mitochondrion] => 2-acetyllactic acid [mitochondrion] + CO2 [mitochondrion]. acetolactate synthase (No1), encoded by ILV6 and ILV2.
- 3.4507e-05 prot_Q6CVE8 [cytoplasm] + pmet_r_0097 [mitochondrion] => 2-acetyllactic acid [mitochondrion] + CO2 [mitochondrion]. acetolactate synthase (No2), encoded by ILV2.